# protein > synthesis > ribosome biogenesis > pre-rRNA processing and modifications > snoRNPs;RNA > regulation of transcription > putative transcription regulator

Organism: Chlamydomonas reinhardtii
Source: MapMan bin assignment (MapMan 3, JGI v5.5)

Genes assigned to this bin (2):
- CHLRE_12g525200v5 (uncharacterized protein)
- CHLRE_10g441400v5 (uncharacterized protein)

Parent bin: protein > synthesis > ribosome biogenesis > pre-rRNA processing and modifications > snoRNPs;RNA > regulation of transcription
